ADAM8
Organism: Homo sapiens
Evidence: text mining, prediction, high-throughput screens or automatic expansion of pathway diagrams; not curated as such by hand
Identifier: P78325
Protein name: Disintegrin and metalloproteinase domain-containing protein 8

Text-mined or predicted regulation:
1. Transcription factors without a cited paper, each regulates transcription of ADAM8: CEBPA, CTCF, E2F4, ESR1, ETS1, HNF4A, TFAP2C [PAZAR, DoRothEA confidence D]; E2F1 [RegNetwork, TRED, DoRothEA confidence D]; MAF, PAX5, ZEB1, ZNF207 [ReMap, DoRothEA confidence D]; SNAI2, ZBTB7A [HOCOMOCO, ReMap, DoRothEA confidence C]